flavonoid biosynthesis in Aureococcus anophagefferens
Subsystem of phaeogem Aureococcus anophagefferens, a genome-scale metabolic model of Aureococcus anophagefferens. It holds 3 reactions and 5 genes.

1. 4-Coumarate:CoA ligase (AMP-forming) (4-COUMARATE--COA-LIGASE-RXN)
   4-coumarate + CoA + ATP => (E)-4-coumaroyl-CoA + AMP + diphosphate  (cytosol)
   Genes: EGB10643

2. rxn01178 (NARINGENIN-CHALCONE-SYNTHASE-RXN)
   3 H+ + 3 malonyl-CoA + (E)-4-coumaroyl-CoA => naringenin chalcone + 3 CO2 + 4 CoA  (cytosol)
   Genes: EGB09027

3. Naringenin chalcone isomerase (APIGNAR-RXN)
   naringenin chalcone => (2S)-naringenin  (cytosol)
   Genes: (EGB02650) or (EGB04902) or (EGB12261)

Genes: EGB10643, EGB02650, EGB04902, EGB12261, EGB09027